Organism: Quercus suber

Inferred computationally, by protein orthology, from the curated rice pathway; names of forms and residue numbers follow that pathway's proteins.

Steps:

Reaction 1: betaine-aldehyde dehydrogenase
Equation: BETALD + NAD+ + H2O => BET + NADH
Compartment: chloroplast
Catalysed by: Homologues of BADH2, betaine-aldehyde dehydrogenase (NAD+) activity (EC 1.2.1.8)
Where:
  BETALD = betaine aldehyde
  BET = glycine betaine
  Homologues of BADH2 = any of gene-CFP56_59271, gene-CFP56_35226

Participating genes (2): gene-CFP56_35226, gene-CFP56_59271

Name of the pathway: Glycine betaine biosynthesis III
Plant Reactome R-QSU-1119579

Part of: Amino acid biosynthesis